Organism: Pleomorphomonas SM30, genome GCA_003966995.1 (Alphaproteobacteria); 7 of 16 orthologous groups of one pathway present.

- RpoA, DNA-directed RNA polymerase, alpha subunit/40 kD subunit (COG0202): OHA_1_01258 (BBE71676.1, 340 aa)
- RpoB, DNA-directed RNA polymerase, beta subunit/140 kD subunit (COG0085): OHA_1_01289 (BBE71707.1, 1379 aa)
- RpoC, DNA-directed RNA polymerase, beta' subunit/160 kD subunit (COG0086): OHA_1_01288 (BBE71706.1, 1402 aa)
- RpoD, DNA-directed RNA polymerase, sigma subunit (sigma70/sigma32) (COG0568): OHA_1_02659 (BBE73053.1, 287 aa), OHA_1_03731 (BBE74104.1, 302 aa)
- RpoE, DNA-directed RNA polymerase specialized sigma subunit, sigma24 family (COG1595): OHA_1_00371 (BBE70804.1, 224 aa), OHA_1_00462 (BBE70894.1, 176 aa), OHA_1_01381 (BBE71798.1, 228 aa), OHA_1_01998 (BBE72408.1, 266 aa), OHA_1_02000 (BBE72410.1, 195 aa), OHA_1_02432 (BBE72833.1, 183 aa), OHA_1_02610 (BBE73005.1, 188 aa), OHA_1_03746 (BBE74118.1, 189 aa), OHA_1_03911 (BBE74281.1, 163 aa), OHA_1_03921 (BBE74291.1, 189 aa)
- RpoN, DNA-directed RNA polymerase specialized sigma subunit, sigma54 homolog (COG1508): OHA_1_03307 (BBE73693.1, 506 aa)
- RpoZ, DNA-directed RNA polymerase, subunit K/omega (COG1758): OHA_1_00735 (BBE71165.1, 127 aa)
Not found in this genome: RpoE (COG3343), RpoEps (COG5503), RpoF (COG1460), FliA (COG1191), RPB5 (COG2012), RPB7 (COG1095), RPB9 (COG1594), RPB11 (COG1761), RPC10 (COG1996)

Pathway or system: RNA polymerase.
